Organism: Rattus norvegicus (translated from human by orthology)
Modification: phosphorylation
Evidence: text mining, prediction, high-throughput screens or automatic expansion of pathway diagrams; not curated as such by hand; the effect may be indirect

Proteins and sites reported downstream:
1. Tp53: Ser15 [REACH; PMID 31594538]; Ser20 [REACH; PMID 31594538]

Upstream protein: A0A8I6A4H2